Phospholipid metabolism in Klebsiella aerogenes KCTC 2190

Class: Lipid metabolism. Proteins placed by automatic annotation (unreviewed entries).

Member: acyl phosphate:glycerol-3-phosphate acyltransferase (EC 2.3.1.275). Genes: plsY (EAE_03665, A0A0H3FMJ2)
  an acyl phosphate + sn-glycerol 3-phosphate = a 1-acyl-sn-glycero-3-phosphate + phosphate [RHEA:34075]
Member: phosphate acyltransferase (EC 2.3.1.274). Genes: plsX (EAE_16360, A0A0H3FRA3)
  a fatty acyl-[ACP] + phosphate = an acyl phosphate + holo-[ACP] [RHEA:42292]
